# Ctsk
Organism: Rattus norvegicus (translated from human by orthology)
Identifier: O35186
Protein name: Cathepsin K

Regulation collected from pathway and interaction resources:
- Fgfr3 acts on Ctsk [HPRD, PhosphoPoint, SPIKE; PMID 16169070]
- Signalling regulators without a cited paper, each activates Ctsk: A6HTX4, Herpud2 [Wang]
- Signalling regulators without a cited paper, each inhibits Ctsk: Ifng [Wang]
- Mitf induces transcription of Ctsk [ARACNe-GTEx, ExTRI, TFactS, TRRUST, DoRothEA confidence A; PMID 11331755, 14993931, 17105730, 19067971, 19288495, 21602817]
- Nfatc1 induces transcription of Ctsk [ExTRI, GEREDB, KEGG; PMID 15304486, 16680826, 19563866, 19576893, 20831919]
- Spi1 induces transcription of Ctsk [ExTRI, GOA, RegNetwork, TRED, TRRUST, DoRothEA confidence A; PMID 15304486, 19288495]
- A0A0G2JSI8 regulates transcription of Ctsk [HTRIdb; PMID 20610535]
- Fos (Protein c-Fos) induces transcription of Ctsk [ExTRI, GEREDB, KEGG; PMID 17897792]
- Id1 (DNA-binding protein inhibitor ID-1) represses transcription of Ctsk [ExTRI, NTNU.Curated; PMID 19956687]
- Ikzf4 induces transcription of Ctsk [ExTRI, NTNU.Curated; PMID 17403896]
- Jun (Transcription factor Jun) induces transcription of Ctsk [ExTRI, NTNU.Curated; PMID 14993931]
- Runx1 induces transcription of Ctsk [ExTRI, NTNU.Curated; PMID 21723253]
- Tfe3 induces transcription of Ctsk [ExTRI, NTNU.Curated; PMID 11331755]
- Binding partners, no direction known: A0A8I6AJJ4 [HPRD, SPIKE; PMID 9548757, 16189514]; Creb1 [KEGG]; Serpinb3 [HPRD, SPIKE; PMID 9548757, 16189514]